Organism: Calamus simplicifolius
Source: MapMan bin assignment (PLAZA 5.0)

Subgroup 1 (45):
CALSI_Maker00000028, CALSI_Maker00001034, CALSI_Maker00001290, CALSI_Maker00001844, CALSI_Maker00003449, CALSI_Maker00004059, CALSI_Maker00007230, CALSI_Maker00007479, CALSI_Maker00009632, CALSI_Maker00011478, CALSI_Maker00011634, CALSI_Maker00012109, CALSI_Maker00014025, CALSI_Maker00014034, CALSI_Maker00014483, CALSI_Maker00016755, CALSI_Maker00018281, CALSI_Maker00018715, CALSI_Maker00018930, CALSI_Maker00022871, CALSI_Maker00023169, CALSI_Maker00024587, CALSI_Maker00024684, CALSI_Maker00025154, CALSI_Maker00025279,
CALSI_Maker00025723, CALSI_Maker00027018, CALSI_Maker00027859, CALSI_Maker00029923, CALSI_Maker00030877, CALSI_Maker00031002, CALSI_Maker00031284, CALSI_Maker00031301, CALSI_Maker00032822, CALSI_Maker00034020, CALSI_Maker00034188, CALSI_Maker00035669, CALSI_Maker00037202, CALSI_Maker00039135, CALSI_Maker00041345, CALSI_Maker00043615, CALSI_Maker00044288, CALSI_Maker00045041, CALSI_Maker00045683, CALSI_Maker00046789

Subgroup 2 (1):
CALSI_Maker00050020

Subgroup 3 (3):
CALSI_Maker00003055 CALSI_Maker00016649 CALSI_Maker00036474

Subgroup 4 (42):
CALSI_Maker00032475, CALSI_Maker00031972, CALSI_Maker00022642, CALSI_Maker00009166, CALSI_Maker00032011, CALSI_Maker00034124, CALSI_Maker00024472, CALSI_Maker00010656, CALSI_Maker00001248, CALSI_Maker00011701, CALSI_Maker00045184, CALSI_Maker00047017, CALSI_Maker00045632, CALSI_Maker00011147, CALSI_Maker00011414, CALSI_Maker00044401, CALSI_Maker00000816, CALSI_Maker00008689, CALSI_Maker00009049, CALSI_Maker00028259, CALSI_Maker00048364, CALSI_Maker00042023, CALSI_Maker00044393, CALSI_Maker00025568, CALSI_Maker00050279,
CALSI_Maker00049292, CALSI_Maker00024280, CALSI_Maker00047523, CALSI_Maker00025542, CALSI_Maker00011694, CALSI_Maker00045630, CALSI_Maker00037666, CALSI_Maker00011750, CALSI_Maker00046299, CALSI_Maker00036144, CALSI_Maker00025558, CALSI_Maker00032629, CALSI_Maker00024428, CALSI_Maker00032445, CALSI_Maker00046294, CALSI_Maker00021564, CALSI_Maker00049723

Subgroup 5 (6):
CALSI_Maker00050351, CALSI_Maker00016344, CALSI_Maker00026276, CALSI_Maker00045879, CALSI_Maker00043060, CALSI_Maker00043656

Subgroup 6 (21):
CALSI_Maker00005342, CALSI_Maker00008636, CALSI_Maker00010651, CALSI_Maker00012171, CALSI_Maker00013444, CALSI_Maker00014944, CALSI_Maker00016168, CALSI_Maker00016307, CALSI_Maker00020080, CALSI_Maker00022168, CALSI_Maker00024763, CALSI_Maker00025532, CALSI_Maker00028011, CALSI_Maker00034603, CALSI_Maker00035395, CALSI_Maker00035494, CALSI_Maker00035729, CALSI_Maker00041164, CALSI_Maker00042924, CALSI_Maker00045278, CALSI_Maker00046158

Subgroup 7 (12):
CALSI_Maker00000765, CALSI_Maker00001445, CALSI_Maker00002465, CALSI_Maker00003174, CALSI_Maker00007468, CALSI_Maker00012402, CALSI_Maker00017544, CALSI_Maker00020133, CALSI_Maker00028031, CALSI_Maker00032384, CALSI_Maker00045651, CALSI_Maker00051045

Subgroup 8 (24):
CALSI_Maker00016434, CALSI_Maker00031628, CALSI_Maker00032297, CALSI_Maker00030289, CALSI_Maker00017457, CALSI_Maker00013289, CALSI_Maker00044900, CALSI_Maker00013969, CALSI_Maker00040221, CALSI_Maker00002286, CALSI_Maker00025351, CALSI_Maker00019625, CALSI_Maker00047049, CALSI_Maker00040811, CALSI_Maker00014185, CALSI_Maker00035085, CALSI_Maker00025366, CALSI_Maker00009322, CALSI_Maker00000737, CALSI_Maker00038255, CALSI_Maker00043068, CALSI_Maker00011252, CALSI_Maker00028543, CALSI_Maker00044362

Subgroup 9 (13):
CALSI_Maker00044786, CALSI_Maker00042334, CALSI_Maker00036602, CALSI_Maker00047987, CALSI_Maker00030642, CALSI_Maker00045539, CALSI_Maker00028990, CALSI_Maker00039067, CALSI_Maker00000826, CALSI_Maker00042597, CALSI_Maker00015232, CALSI_Maker00046774, CALSI_Maker00003240

Subgroup 10 (2):
CALSI_Maker00038992, CALSI_Maker00025622

Subgroup 11 (2):
CALSI_Maker00043790, CALSI_Maker00044622

Subgroup 12 (2):
CALSI_Maker00041641, CALSI_Maker00017021

MapMan bin: RNA biosynthesis > transcriptional regulation > Homeobox  transcription factor superfamily
Identifier: 15.5.3
Parent bin: RNA biosynthesis > transcriptional regulation
Child terms with annotated genes: RNA biosynthesis > transcriptional regulation > Homeobox  transcription factor superfamily > transcription factor (HD-ZIP I/II) (45); RNA biosynthesis > transcriptional regulation > Homeobox  transcription factor superfamily > transcription factor (PINTOX) (1); RNA biosynthesis > transcriptional regulation > Homeobox  transcription factor superfamily > transcription factor (NDX) (3); RNA biosynthesis > transcriptional regulation > Homeobox  transcription factor superfamily > transcription factor (zf-HD) (42); RNA biosynthesis > transcriptional regulation > Homeobox  transcription factor superfamily > transcription factor (HD-ZIP III) (6); RNA biosynthesis > transcriptional regulation > Homeobox  transcription factor superfamily > transcription factor (HD-ZIP IV) (21); RNA biosynthesis > transcriptional regulation > Homeobox  transcription factor superfamily > transcription factor (KNOX) (12); RNA biosynthesis > transcriptional regulation > Homeobox  transcription factor superfamily > transcription factor (BEL) (24); RNA biosynthesis > transcriptional regulation > Homeobox  transcription factor superfamily > transcription factor (WOX) (13); RNA biosynthesis > transcriptional regulation > Homeobox  transcription factor superfamily > transcription factor (HOX) (2); RNA biosynthesis > transcriptional regulation > Homeobox  transcription factor superfamily > transcription factor (PHD) (2); RNA biosynthesis > transcriptional regulation > Homeobox  transcription factor superfamily > transcription factor (LD) (2)
